Organism: Herbihabitans rhizosphaerae. Proteins placed by automatic annotation (unreviewed entries).

Other members. Genes: pafA (EV193_102457, A0A4Q7L2N3)

Pathway: protein pupylation (protein modification) in Herbihabitans rhizosphaerae.
